Glycine biosynthesis in Wigglesworthia glossinidia endosymbiont of Glossina morsitans morsitans (Yale colony)

Class: Amino-acid biosynthesis. Proteins placed by automatic annotation (unreviewed entries).

Sub-pathway: glycine from L-serine
Step 1 of 1: glycine hydroxymethyltransferase (EC 2.1.2.1). Genes: glyA (WIGMOR_0256, H6Q4N7)
  (6R)-5,10-methylene-5,6,7,8-tetrahydrofolate + glycine + H2O = (6S)-5,6,7,8-tetrahydrofolate + L-serine [RHEA:15481]
